Pathway: Butanoate metabolism - Paraburkholderia phenoliruptrix
KEGG pathway bpx00650
Organism: Paraburkholderia phenoliruptrix (Prokaryotes > Bacteria > Betaproteobacteria > Paraburkholderia)
Projected from a reference pathway through KEGG orthologs, so not all of it need apply to this organism.
Class: Metabolism > Carbohydrate metabolism

[GABA (gamma-Aminobutyrate) shunt (module M00027, partly present)]
(1) L-Glutamate => 4-Aminobutanoate. Reaction R00261. No gene is listed for this step.
(2) 4-Aminobutanoate <=> Succinate semialdehyde. 4-Aminobutanoate + 2-Oxoglutarate <=> Succinate semialdehyde + L-Glutamate (R01648, EC 2.6.1.19). Catalysed by 4-aminobutyrate aminotransferase: BUPH_00733.
(3) Succinate semialdehyde => Succinate. Succinate semialdehyde + NAD+ + H2O <=> Succinate + NADH + H+ (R00713, EC 1.2.1.16). Catalysed by succinate-semialdehyde dehydrogenase / glutarate-semialdehyde dehydrogenase: BUPH_01393, BUPH_02071, BUPH_00734, BUPH_05947, BUPH_02509, BUPH_02703. Alternatively: Succinate semialdehyde + NADP+ + H2O <=> Succinate + NADPH + H+ (R00714, EC 1.2.1.16, 1.2.1.79). Catalysed by succinate-semialdehyde dehydrogenase / glutarate-semialdehyde dehydrogenase: BUPH_01393, BUPH_02071, BUPH_00734, BUPH_05947, BUPH_02509, BUPH_02703.

[Ketone body biosynthesis, acetyl-CoA => acetoacetate/3-hydroxybutyrate/acetone (module M00088, partly present)]
(1) Acetyl-CoA <=> Acetoacetyl-CoA. 2 Acetyl-CoA <=> CoA + Acetoacetyl-CoA (R00238, EC 2.3.1.9). Catalysed by acetyl-CoA C-acetyltransferase: BUPH_02202, BUPH_04089, BUPH_02481, BUPH_02258, BUPH_02263, BUPH_01938.
(2) Acetoacetyl-CoA + Acetyl-CoA => (S)-3-Hydroxy-3-methylglutaryl-CoA. Reaction R01978. No gene is listed for this step.
(3) (S)-3-Hydroxy-3-methylglutaryl-CoA => Acetoacetate + Acetyl-CoA. (S)-3-Hydroxy-3-methylglutaryl-CoA <=> Acetyl-CoA + Acetoacetate (R01360, EC 4.1.3.4). Catalysed by hydroxymethylglutaryl-CoA lyase: BUPH_04076, BUPH_05592, BUPH_01362, BUPH_04807, BUPH_04396.
(4) Acetoacetate <=> (R)-3-Hydroxybutanoate. (R)-3-Hydroxybutanoate + NAD+ <=> Acetoacetate + NADH + H+ (R01361, EC 1.1.1.30). Catalysed by 3-hydroxybutyrate dehydrogenase: BUPH_01663.
(5) From the product of step 3: Acetoacetate => Acetone. Reaction R01366. No gene is listed for this step.

[Further reactions]
- Acetoacetate <=> Acetoacetyl-CoA. Succinyl-CoA + Acetoacetate <=> Succinate + Acetoacetyl-CoA (R00410, EC 2.8.3.5). Catalysed by 3-oxoacid CoA-transferase subunit A: BUPH_02996, BUPH_02472; 3-oxoacid CoA-transferase subunit B: BUPH_02994, BUPH_02471.
- Acetoacetate => Acetoacetyl-CoA. ATP + Acetoacetate + CoA <=> AMP + Diphosphate + Acetoacetyl-CoA (R01357, EC 6.2.1.16). Catalysed by acetoacetyl-CoA synthetase: BUPH_01032.
- Succinate <=> Fumarate. Quinone + Succinate <=> Hydroquinone + Fumarate (R02164, EC 1.3.5.1). Catalysed by succinate dehydrogenase flavoprotein subunit: BUPH_06765, BUPH_06764; succinate dehydrogenase iron-sulfur subunit: BUPH_06768, BUPH_06769; succinate dehydrogenase cytochrome b subunit: BUPH_06772, BUPH_01455; succinate dehydrogenase membrane anchor subunit: BUPH_06771, BUPH_01456.
- (R)-Malate <=> Pyruvate. (R)-Malate + NAD+ <=> Pyruvate + CO2 + NADH + H+ (R00215, EC 1.1.1.83). Catalysed by tartrate dehydrogenase/decarboxylase / D-malate dehydrogenase: BUPH_05830, BUPH_04481, BUPH_05942.
- Pyruvate => (S)-2-Acetolactate. (S)-2-Acetolactate + CO2 <=> 2 Pyruvate (R00226, EC 2.2.1.6). Catalysed by acetolactate synthase I/II/III large subunit: BUPH_03829, ilvG (BUPH_08256), BUPH_05229, BUPH_05174, BUPH_08504, BUPH_01293, BUPH_04922; acetolactate synthase I/III small subunit: BUPH_05173.
- Diacetyl => (S)-Acetoin. Diacetyl + NADH + H+ <=> (S)-Acetoin + NAD+ (R09078, EC 1.1.1.304). Catalysed by meso-butanediol dehydrogenase / (S,S)-butanediol dehydrogenase / diacetyl reductase: BUPH_05581.
- (S)-Acetoin <=> (S,S)-Butane-2,3-diol. (S,S)-Butane-2,3-diol + NAD+ <=> (S)-Acetoin + NADH + H+ (R03707, EC 1.1.1.76). Catalysed by meso-butanediol dehydrogenase / (S,S)-butanediol dehydrogenase / diacetyl reductase: BUPH_05581.
- Butanal => Butanoyl-CoA. Butanal + CoA + NAD+ <=> Butanoyl-CoA + NADH + H+ (R01172, EC 1.2.1.10). Catalysed by acetaldehyde dehydrogenase: BUPH_05358, BUPH_08387, BUPH_00406.
- Butanoyl-CoA => Crotonoyl-CoA. Butanoyl-CoA + FAD <=> FADH2 + Crotonoyl-CoA (R01175, EC 1.3.8.1). Catalysed by butyryl-CoA dehydrogenase: BUPH_04087.
- Crotonoyl-CoA => Butanoyl-CoA. Butanoyl-CoA + NAD+ <=> Crotonoyl-CoA + NADH + H+ (R01171, EC 1.3.1.44). Catalysed by enoyl-[acyl-carrier protein] reductase / trans-2-enoyl-CoA reductase (NAD+): BUPH_02143.
- Crotonoyl-CoA <=> (S)-3-Hydroxybutanoyl-CoA. (S)-3-Hydroxybutanoyl-CoA <=> Crotonoyl-CoA + H2O (R03026, EC 4.2.1.150, 4.2.1.17). Catalysed by enoyl-CoA hydratase: BUPH_06219; short-chain-enoyl-CoA hydratase: BUPH_01193, BUPH_02553.
- (S)-3-Hydroxybutanoyl-CoA <=> Acetoacetyl-CoA. (S)-3-Hydroxybutanoyl-CoA + NAD+ <=> Acetoacetyl-CoA + NADH + H+ (R01975, EC 1.1.1.35). Catalysed by 3-hydroxyacyl-CoA dehydrogenase: BUPH_04267, BUPH_02979, BUPH_02203.
- (S)-3-Hydroxybutanoyl-CoA <=> Acetoacetyl-CoA. (S)-3-Hydroxybutanoyl-CoA + NADP+ <=> Acetoacetyl-CoA + NADPH + H+ (R01976, EC 1.1.1.157). Catalysed by 3-hydroxybutyryl-CoA dehydrogenase: BUPH_05132, BUPH_01414.
- (R)-3-Hydroxybutanoyl-CoA <=> Acetoacetyl-CoA. (R)-3-Hydroxybutanoyl-CoA + NADP+ <=> Acetoacetyl-CoA + NADPH + H+ (R01977, EC 1.1.1.36). Catalysed by acetoacetyl-CoA reductase: BUPH_00045, phbB (BUPH_08244), BUPH_02262.
- (R)-3-Hydroxybutanoyl-CoA <=> Poly-beta-hydroxybutyrate. n (R)-3-Hydroxybutanoyl-CoA <=> Poly-beta-hydroxybutyrate + n CoA (R04254, EC 2.3.1.304). Catalysed by poly[(R)-3-hydroxyalkanoate] polymerase subunit PhaC: BUPH_02264.
- Poly-beta-hydroxybutyrate <=> (R)-3-((R)-3-Hydroxybutanoyloxy)butanoate. Poly-beta-hydroxybutyrate + H2O <=> Poly[(R)-3-hydroxybutanoate]x + (R)-3-((R)-3-Hydroxybutanoyloxy)butanoate (R05118, EC 3.1.1.75). Catalysed by poly(3-hydroxybutyrate) depolymerase: BUPH_05239, BUPH_00052, BUPH_04487.
- (R)-3-((R)-3-Hydroxybutanoyloxy)butanoate <=> (R)-3-Hydroxybutanoate. (R)-3-((R)-3-Hydroxybutanoyloxy)butanoate + H2O <=> 2 (R)-3-Hydroxybutanoate (R00048, EC 3.1.1.22). Catalysed by hydroxybutyrate-dimer hydrolase: BUPH_05869.
- Maleic acid <=> Fumarate (R01087, EC 5.2.1.1). Catalysed by maleate isomerase: BUPH_01859, BUPH_08322, BUPH_08405, BUPH_08281.
- meso-2,3-Butanediol <=> (R)-Acetoin. meso-2,3-Butanediol + NAD+ <=> (R)-Acetoin + NADH + H+ (R10505, EC 1.1.1.-). Catalysed by meso-butanediol dehydrogenase / (S,S)-butanediol dehydrogenase / diacetyl reductase: BUPH_05581.

[Compounds on the reference map, across all species]
Pyruvate; Acetyl-CoA; L-Glutamate; 2-Oxoglutarate; Succinate; Succinyl-CoA; Fumarate; Methanol; Butanoyl-CoA; Acetoacetate; Acetone; Succinate semialdehyde; Butanoic acid; Acetoacetyl-CoA; 4-Aminobutanoate; (S)-3-Hydroxy-3-methylglutaryl-CoA; (R)-Malate; Diacetyl; (R)-Acetoin; Crotonoyl-CoA; 4-Hydroxybutanoic acid; (R)-3-Hydroxybutanoate; (S)-3-Hydroxybutanoyl-CoA; Maleic acid; Butanal; (S)-Acetoin; Propan-2-ol; Vinylacetyl-CoA; Glutaconyl-1-CoA; Butanoylphosphate; 2-Hydroxyglutarate; (R,R)-Butane-2,3-diol; (S,S)-Butane-2,3-diol; 2-Hydroxyglutaryl-CoA; (R)-3-Hydroxybutanoyl-CoA; (R)-3-((R)-3-Hydroxybutanoyloxy)butanoate; (S)-2-Acetolactate; 1-Butanol; Poly-beta-hydroxybutyrate; 3-Butynoate; 3-Butyn-1-al; 3-Butyn-1-ol; 4-Hydroxybutyryl-CoA; Methyl acetate; meso-2,3-Butanediol; Propane; Butane

[Related pathways]
- Glycolysis / Gluconeogenesis; Citrate cycle (TCA cycle); Alanine, aspartate and glutamate metabolism; Arginine and proline metabolism; Pyruvate metabolism; Vitamin B6 metabolism
